EMBL GEMs Jeotgalicoccus psychrophilus DSM 19085: Purine and Pyrimidine Biosynthesis
Organism: Jeotgalicoccus psychrophilus DSM 19085
22 reactions and 20 genes.
The model file names no subsystems; reactions are grouped by the subsystem or pathway that their identifiers have in BiGG, VMH, KEGG or MetaCyc, so a group may be only a fragment of its pathway.

1. Phosphoribosylaminoimidazole carboxylase (mutase rxn) (AIRC3), EC 5.4.99.18
   5-amino-1-(5-phospho-D-ribosyl)imidazole-4-carboxylate <-> 5-phosphoribosyl-5-carboxyaminoimidazole  (cytosol)
   Genes: WP_026858634.1

2. Aspartate carbamoyltransferase (ASPCT), EC 2.1.3.2
   L-Aspartate + Carbamoyl phosphate -> N-Carbamoyl-L-aspartate + H+ + Phosphate  (cytosol)
   Genes: WP_051238934.1

3. Dihydroorotase (DHORTS), EC 3.5.2.3
   (S)-Dihydroorotate + H2O <-> N-Carbamoyl-L-aspartate + H+  (cytosol)
   Genes: WP_026858454.1

4. CTP synthase (glutamine) (CTPS2), EC 6.3.4.2
   ATP + L-Glutamine + H2O + UTP -> ADP + CTP + L-Glutamate + 2 H+ + Phosphate  (cytosol)
   Genes: WP_026859272.1

5. Dihydoorotic acid dehydrogenase  irreversible (DHORDi), EC 1.3.99.11
   (S)-Dihydroorotate + O2 -> Hydrogen peroxide + Orotate  (cytosol)
   Genes: WP_026858452.1 and WP_026858453.1

6. Orotate phosphoribosyltransferase (ORPT), EC 2.4.2.10
   Orotidine 5'-phosphate + Diphosphate <-> Orotate + 5-Phospho-alpha-D-ribose 1-diphosphate  (cytosol)
   Genes: WP_026858450.1

7. Glutamine phosphoribosyldiphosphate amidotransferase (GLUPRT), EC 2.4.2.14
   L-Glutamine + H2O + 5-Phospho-alpha-D-ribose 1-diphosphate -> L-Glutamate + Diphosphate + 5-Phospho-beta-D-ribosylamine  (cytosol)
   Genes: WP_026858637.1

8. Phosphoribosylglycinamide synthase (PRAGSr), EC 6.3.4.13
   ATP + Glycine + 5-Phospho-beta-D-ribosylamine <-> ADP + N1-(5-Phospho-D-ribosyl)glycinamide + H+ + Phosphate  (cytosol)
   Genes: WP_026858641.1

9. Phosphoribosylglycinamide formyltransferase (GARFT), EC 2.1.2.2
   10-Formyltetrahydrofolate + N1-(5-Phospho-D-ribosyl)glycinamide <-> N2-Formyl-N1-(5-phospho-D-ribosyl)glycinamide + H+ + 5,6,7,8-Tetrahydrofolate  (cytosol)
   Genes: WP_026858639.1

10. Phosphoribosylformylglycinamidine synthase (PRFGS), EC 6.3.5.3
   ATP + N2-Formyl-N1-(5-phospho-D-ribosyl)glycinamide + L-Glutamine + H2O -> ADP + 2-(Formamido)-N1-(5-phospho-D-ribosyl)acetamidine + L-Glutamate + H+ + Phosphate  (cytosol)

11. Phosphoribosylaminoimidazole synthase (PRAIS), EC 6.3.3.1
   ATP + 2-(Formamido)-N1-(5-phospho-D-ribosyl)acetamidine -> ADP + 5-amino-1-(5-phospho-D-ribosyl)imidazole + 2 H+ + Phosphate  (cytosol)
   Genes: WP_026858638.1

12. Phosphoribosylaminoimidazole carboxylase (AIRC2), EC 6.3.4.18
   5-amino-1-(5-phospho-D-ribosyl)imidazole + ATP + Bicarbonate -> 5-phosphoribosyl-5-carboxyaminoimidazole + ADP + H+ + Phosphate  (cytosol)
   Genes: WP_026858635.1

13. Phosphoribosylaminoimidazolecarboxamide formyltransferase (AICART), EC 2.1.2.3
   10-Formyltetrahydrofolate + 5-Amino-1-(5-Phospho-D-ribosyl)imidazole-4-carboxamide <-> 5-Formamido-1-(5-phospho-D-ribosyl)imidazole-4-carboxamide + 5,6,7,8-Tetrahydrofolate  (cytosol)
   Genes: WP_026858640.1

14. IMP cyclohydrolase (IMPC), EC 3.5.4.10
   H2O + IMP <-> 5-Formamido-1-(5-phospho-D-ribosyl)imidazole-4-carboxamide  (cytosol)
   Genes: WP_026858640.1

15. Orotidine-5'-phosphate decarboxylase (OMPDC), EC 4.1.1.23
   H+ + Orotidine 5'-phosphate -> CO2 + UMP  (cytosol)
   Genes: WP_026858451.1

16. Phosphoribosylaminoimidazolesuccinocarboxamide synthase (PRASCSi), EC 6.3.2.6
   5-amino-1-(5-phospho-D-ribosyl)imidazole-4-carboxylate + L-Aspartate + ATP -> (S)-2-[5-Amino-1-(5-phospho-D-ribosyl)imidazole-4-carboxamido]succinate + ADP + H+ + Phosphate  (cytosol)
   Genes: WP_026858957.1

17. Adenylosuccinate lyase (ADSL2r), EC 4.3.2.2
   (S)-2-[5-Amino-1-(5-phospho-D-ribosyl)imidazole-4-carboxamido]succinate <-> 5-Amino-1-(5-Phospho-D-ribosyl)imidazole-4-carboxamide + Fumarate  (cytosol)
   Genes: WP_026858672.1

18. Adenylsuccinate lyase (ADSL1r), EC 4.3.2.2
   N6-(1,2-Dicarboxyethyl)-AMP <-> AMP + Fumarate  (cytosol)
   Genes: WP_026858672.1

19. Adenylosuccinate synthase (ADSS), EC 6.3.4.4
   L-Aspartate + GTP + IMP -> N6-(1,2-Dicarboxyethyl)-AMP + GDP + 2 H+ + Phosphate  (cytosol)
   Genes: WP_026859391.1

20. GMP reductase (GMPR), EC 1.7.1.7
   GMP + 2 H+ + NADPH -> IMP + NADP+ + Ammonium  (cytosol)
   Genes: WP_035785297.1

21. IMP dehydrogenase (IMPD), EC 1.1.1.205
   H2O + IMP + NAD+ -> H+ + NADH + Xanthosine 5'-phosphate  (cytosol)
   Genes: WP_026858953.1

22. GMP synthase (GMPS2), EC 6.3.5.2
   ATP + L-Glutamine + H2O + Xanthosine 5'-phosphate -> AMP + L-Glutamate + GMP + 2 H+ + Diphosphate  (cytosol)
   Genes: WP_026858954.1

Genes: WP_026858672.1, WP_026859391.1, WP_026858640.1, WP_026858635.1, WP_026858634.1, WP_051238934.1, WP_026859272.1, WP_026858452.1, WP_026858453.1, WP_026858454.1, WP_026858639.1, WP_026858637.1, WP_035785297.1, WP_026858954.1, WP_026858953.1, WP_026858451.1, WP_026858450.1, WP_026858641.1, WP_026858638.1, WP_026858957.1